LPS lipid A biosynthesis in Micromonospora rhizosphaerae

Class: Bacterial outer membrane biogenesis. Proteins placed by automatic annotation (unreviewed entries).

Member: glucosamine-1-phosphate N-acetyltransferase (EC 2.3.1.157); UDP-N-acetylglucosamine diphosphorylase (EC 2.7.7.23). Genes: glmU (GA0070624_1571, A0A1C6RN59)
  alpha-D-glucosamine 1-phosphate + acetyl-CoA = N-acetyl-alpha-D-glucosamine 1-phosphate + CoA + H(+) [RHEA:13725]
  N-acetyl-alpha-D-glucosamine 1-phosphate + UTP + H(+) = UDP-N-acetyl-alpha-D-glucosamine + diphosphate [RHEA:13509]
